Organism: Gordonia neofelifaecis NRRL B-59395. Proteins placed by automatic annotation (unreviewed entries).

Other members. Genes: SCNU_16274 (F1YMV9), SCNU_18572 (F1YP52)

Pathway: phospholipid metabolism (lipid metabolism) in Gordonia neofelifaecis NRRL B-59395.
